One subsystem of Gut microbiome atlas model msp_0548, a genome-scale metabolic model of unclassified Lachnospiraceae (metagenomic species pangenome msp_0548): 8 reactions.
The model file names no subsystems; reactions are grouped by the subsystem or pathway that their identifiers have in BiGG, VMH, KEGG or MetaCyc, so a group may be only a fragment of its pathway.

reaction | equation | compartment | EC | gene rule | PMID
UDP-N-acetylmuramoyl-L-alanyl-D-glutamyl-L-lysine:alanyl-D-alanine | ATP + Ala-Ala + UDP-N-acetylmuramoyl-L-alanyl-D-glutamyl-L-lysine => ADP + Phosphate + H+ + UDP-N-acetylmuramoyl-L-alanyl-D-glutamyl-L-lysyl-D-alanyl-D-alanine | cytosol | 6.3.2.10 | - | -
UDP-N-acetylmuramoyl-L-alanyl-D-glutamyl-L-lysine:alanyl-D-alanine | ATP + Ala-Ala + UDP-N-acetylmuramoyl-L-alanyl-gamma-D-glutamyl-L-lysine => ADP + Phosphate + H+ + UDPMurAc(oyl-L-Ala-D-gamma-Glu-L-Lys-D-Ala-D-Ala) | cytosol | 6.3.2.10 | - | -
UDPMurAc(oyl-L-Ala-D-gamma-Glu-L-Lys-D-Ala-D-Ala):undecaprenyl- | Undecaprenylphosphate + UDPMurAc(oyl-L-Ala-D-gamma-Glu-L-Lys-D-Ala-D-Ala) <=> UMP + MurAc(oyl-L-Ala-D-gamma-Glu-L-Lys-D-Ala-D-Ala)-diphospho- undecaprenol | cytosol | 2.7.8.13 | - | -
UDPMurAc(oyl-L-Ala-D-gamma-Glu-L-Lys-D-Ala-D-Ala):undecaprenyl- | Undecaprenylphosphate + UDP-N-acetylmuramoyl-L-alanyl-D-glutamyl-6-carboxy-L-lysyl-D-alanyl- D-alanine <=> UMP + Undecaprenyl-diphospho-N-acetylmuramoyl-L-alanyl-D-glutamyl-meso-2-6-diaminopimeloyl-D-alanyl-D-alanine | cytosol | 2.7.8.13 | - | -
UDP-N-acetylglucosamine-N-acetylmuramyl-(pentapeptide)pyrophosphoryl-undecaprenol N-acetylglucosamine transferase | UDP-N-acetylglucosamine + Undecaprenyl-diphospho-N-acetylmuramoyl-L-alanyl-D-glutamyl-meso-2-6-diaminopimeloyl-D-alanyl-D-alanine <=> UDP + Undecaprenyl-diphospho-N-acetylmuramoyl--N-acetylglucosamine-L-ala-D-glu-meso-2-6-diaminopimeloyl-D-ala-D-ala | cytosol | 2.4.1.227 | - | -
UDP-N-acetylglucosamine-N-acetylmuramyl-(pentapeptide)pyrophosphoryl-undecaprenol N-acetylglucosamine transferase | UDP-N-acetylglucosamine + MurAc(oyl-L-Ala-D-gamma-Glu-L-Lys-D-Ala-D-Ala)-diphospho- undecaprenol <=> UDP + Undecaprenyl-diphospho-N-acetylmuramoyl-(N-acetylglucosamine)-L-alanyl-gamma-D-glutamyl-L-lysyl-D-alanyl-D-alanine | cytosol | 2.4.1.227 | - | -
Undecaprenyl-diphospho-N-acetylmuramoyl-(N-acetylglucosamine)- | ATP + NH3 + Undecaprenyl-diphospho-N-acetylmuramoyl-(N-acetylglucosamine)-L-alanyl-gamma-D-glutamyl-L-lysyl-D-alanyl-D-alanine => ADP + Phosphate + H+ + Undecaprenyl-diphospho-N-acetylmuramoyl-(N-acetylglucosamine)-L-alanyl-D-isoglutaminyl-L-lysyl-D-alanyl-D-alanine | cytosol | 6.3.1.2 | - | -
Undecaprenyl-diphosphate phosphohydrolase | H2O + Bactoprenyl diphosphate => Phosphate + H+ + Undecaprenylphosphate | cytosol | 3.6.1.27 | - | -

Subsystem: Peptidoglycan biosynthesis